Organism: Cucumis melo

Inferred computationally, by protein orthology, from the curated rice pathway; names of forms and residue numbers follow that pathway's proteins.

Steps (the source gives no order):

(1) isochorismate synthase, plastid stroma
Reaction: CRSM -> isochorismate
Location: plastid stroma
Catalysed by: LOC103493974, isochorismate synthase activity (EC 5.4.4.2)
Where:
  CRSM = chorismic acid
  isochorismate = isochorismic acid

(2) Phenylalanine ammonia-lyase
Reaction: L-Phe -> NH3 + trans-cinnamate
Location: cytosol
Catalysed by: phenylalanine ammonia-lyase, phenylalanine ammonia-lyase activity (EC 4.3.1.24)
Where:
  L-Phe = L-phenylalanine zwitterion
  trans-cinnamate = trans-cinnamic acid
  phenylalanine ammonia-lyase = any of Homologues of phenylalanine ammonia-lyase (LOC_OS04G43760.1), Homologues of phenylalanine ammonia-lyase (LOC_OS02G41680.1)
  Homologues of phenylalanine ammonia-lyase (LOC_OS04G43760.1) = any of MELO3C014223.2, LOC103491177, LOC103491172, LOC103491176, LOC103494628, LOC103496433, LOC103491175, LOC103494629, LOC103491170, LOC103501962, LOC103494630, MELO3C014226.2
  Homologues of phenylalanine ammonia-lyase (LOC_OS02G41680.1) = any of LOC103491177, LOC103491172, LOC103494628, LOC103491176, LOC103496433, LOC103491175, MELO3C014225.2, LOC103501962, LOC103494629, LOC103491170, MELO3C014226.2, LOC103494630, MELO3C014223.2
Follows, from another pathway: aromatic amino acid transferase
Leads on, in another pathway, to: Trans-cinnamate 4-monooxygenase

Genes (14): LOC103491170, LOC103491172, LOC103491175, LOC103491176, LOC103491177, LOC103493974, LOC103494628, LOC103494629, LOC103494630, LOC103496433, LOC103501962, MELO3C014223.2, MELO3C014225.2, MELO3C014226.2

Pathway: Salicylate biosynthesis
Plant Reactome R-CML-1119261; GO: salicylic acid biosynthetic process (GO:0009697)

Parent pathway: Secondary metabolism